One subsystem of EMBL GEMs Hymenobacter psychrotolerans DSM 18569, a genome-scale metabolic model of Hymenobacter psychrotolerans DSM 18569: 18 reactions and 23 genes.
The model file names no subsystems; reactions are grouped by the subsystem or pathway that their identifiers have in BiGG, VMH, KEGG or MetaCyc, so a group may be only a fragment of its pathway.

reaction | equation | compartment | EC | gene rule | PMID
Alcohol dehydrogenase (ethanol, NADP) | Ethanol + Nicotinamide adenine dinucleotide phosphate <-> Acetaldehyde + H+ + Nicotinamide adenine dinucleotide phosphate - reduced | cytosol | 1.1.1.1, 1.1.1.184, 1.1.1.2 | WP_073281712.1 or WP_073287766.1 | -
Enolase | D-Glycerate 2-phosphate <-> H2O + Phosphoenolpyruvate | cytosol | 4.2.1.11 | WP_073281302.1 | -
Pyruvate kinase | ADP + H+ + Phosphoenolpyruvate -> ATP + Pyruvate | cytosol | 2.7.1.40 | WP_073287329.1 or WP_073287334.1 | -
Glucose 6 phosphate isomerase | Beta D glucose 6 phosphate <-> D-Fructose 6-phosphate | cytosol | 5.3.1.9 | WP_073282146.1 | -
Phosphofructokinase | ATP + D-Fructose 6-phosphate -> ADP + D-Fructose 1,6-bisphosphate + H+ | cytosol | 2.7.1.11 | WP_073284163.1 or WP_073284974.1 | -
Fructose-bisphosphate aldolase | D-Fructose 1,6-bisphosphate <-> Dihydroxyacetone phosphate + Glyceraldehyde 3-phosphate | cytosol | 4.1.2.13 | WP_073281005.1 or WP_073281453.1 | -
Triose-phosphate isomerase | Dihydroxyacetone phosphate <-> Glyceraldehyde 3-phosphate | cytosol | 5.3.1.1 | WP_073283225.1 or WP_073285100.1 | -
Glyceraldehyde-3-phosphate dehydrogenase | Glyceraldehyde 3-phosphate + Nicotinamide adenine dinucleotide + Phosphate <-> 3-Phospho-D-glyceroyl phosphate + H+ + Nicotinamide adenine dinucleotide - reduced | cytosol | 1.2.1.59 | WP_073282348.1 | -
Phosphoglycerate kinase | 3-Phospho-D-glycerate + ATP <-> 3-Phospho-D-glyceroyl phosphate + ADP | cytosol | 2.7.2.3 | WP_073283225.1 | -
Fructose-bisphosphatase | D-Fructose 1,6-bisphosphate + H2O -> D-Fructose 6-phosphate + Phosphate | cytosol | 3.1.3.11 | WP_073281773.1 | -
Glucose-6-phosphate isomerase | D-Glucose 6-phosphate <-> D-Fructose 6-phosphate | cytosol | 5.3.1.9 | WP_073282146.1 | -
Glycine-cleavage complex | Nicotinamide adenine dinucleotide + Dihydrolipolprotein -> H+ + Nicotinamide adenine dinucleotide - reduced + Lipoylprotein | cytosol | 1.8.1.4 | WP_073285486.1 or WP_073287851.1 | -
Phosphoglycerate mutase | D-Glycerate 2-phosphate <-> 3-Phospho-D-glycerate | cytosol | 5.4.2.12 | WP_073281495.1 or WP_073287234.1 | -
1,4-alpha-glucan branching enzyme (glycogen -> bglycogen) | Glycogen -> Branching glycogen | cytosol | 2.4.1.18 | WP_084548949.1 or WP_084548984.1 | -
Glycogen debranching enzyme (bglycogen -> glycogen) | Branching glycogen -> Glycogen | cytosol | 2.4.1.18 | - | -
Glycogen phosphorylase | Glycogen + Phosphate -> D-Glucose 1-phosphate | cytosol | - | WP_073281089.1 or WP_084548984.1 | -
Glucose-1-phosphate adenylyltransferase | ATP + D-Glucose 1-phosphate + H+ -> ADPglucose + Diphosphate | cytosol | 2.7.7.27 | - | -
Glycogen synthase (ADPGlc) | ADPglucose -> ADP + Glycogen + H+ | cytosol | 2.4.1.21 | WP_073281036.1 or WP_073286580.1 | -

Subsystem: Glycolysis / Gluconeogenesis